A KEGG organism pathway
Organism: Pseudodesulfovibrio mercurii (Prokaryotes > Bacteria > Thermodesulfobacteriota > Pseudodesulfovibrio)
Genes are placed on KEGG's reference pathway by orthology. The organism may not use every step.
Only part of this genome's gene assignments is listed here.

## Reaction sequence 1
1) Oxaloacetate + Acetyl-CoA <=> Citrate. Citrate + CoA <=> Acetyl-CoA + H2O + Oxaloacetate (R00351, EC 2.3.3.1). Catalysed by citrate synthase: DND132_1157.
2) Citrate <=> Isocitrate. Citrate <=> cis-Aconitate + H2O (R01325, EC 4.2.1.3). Catalysed by aconitate hydratase: DND132_2635. Then: Isocitrate <=> cis-Aconitate + H2O (R01900, EC 4.2.1.3). Catalysed by aconitate hydratase: DND132_2635. Alternatively: Citrate <=> Isocitrate (R01324, EC 4.2.1.3). Catalysed by aconitate hydratase: DND132_2635.
3) Isocitrate => 2-Oxoglutarate. Isocitrate + NADP+ <=> Oxalosuccinate + NADPH + H+ (R01899, EC 1.1.1.42). Catalysed by isocitrate dehydrogenase: DND132_3248. Then: Oxalosuccinate <=> 2-Oxoglutarate + CO2 (R00268, EC 1.1.1.42). Catalysed by isocitrate dehydrogenase: DND132_3248. Alternatively: Isocitrate + NADP+ <=> 2-Oxoglutarate + CO2 + NADPH + H+ (R00267, EC 1.1.1.42). Catalysed by isocitrate dehydrogenase: DND132_3248.

## Reaction sequence 2 (genes listed for only part of it)
1) Pyruvate + Thiamin diphosphate => 2-(alpha-Hydroxyethyl)thiamine diphosphate. Reaction R00014.
2) 2-(alpha-Hydroxyethyl)thiamine diphosphate + Enzyme N6-(lipoyl)lysine => [Dihydrolipoyllysine-residue acetyltransferase] S-acetyldihydrolipoyllysine + Thiamin diphosphate. Reaction R03270.
3) [Dihydrolipoyllysine-residue acetyltransferase] S-acetyldihydrolipoyllysine <=> Acetyl-CoA + Enzyme N6-(dihydrolipoyl)lysine. Acetyl-CoA + Enzyme N6-(dihydrolipoyl)lysine <=> CoA + [Dihydrolipoyllysine-residue acetyltransferase] S-acetyldihydrolipoyllysine (R02569, EC 2.3.1.12). Catalysed by pyruvate dehydrogenase E2 component (dihydrolipoyllysine-residue acetyltransferase): DND132_3103.
* Alternative to steps 1-3: Pyruvate => Acetyl-CoA. Pyruvate + CoA + NAD+ <=> Acetyl-CoA + CO2 + NADH + H+ (R00209, EC 1.2.1.104). Catalysed by dihydrolipoyl dehydrogenase: DND132_0027; pyruvate dehydrogenase E2 component (dihydrolipoyllysine-residue acetyltransferase): DND132_3103. Alternatively: 2 Reduced ferredoxin + Acetyl-CoA + CO2 + 2 H+ <=> 2 Oxidized ferredoxin + Pyruvate + CoA (R01196, EC 1.2.7.1, 1.2.7.11). Catalysed by 2-oxoglutarate/2-oxoacid ferredoxin oxidoreductase subunit alpha: DND132_0124, DND132_0574, DND132_1249, DND132_2278; 2-oxoglutarate/2-oxoacid ferredoxin oxidoreductase subunit beta: DND132_0125, DND132_0573, DND132_1250, DND132_2279; pyruvate-ferredoxin/flavodoxin oxidoreductase: DND132_0633, DND132_0992, DND132_2866. Alternatively: Pyruvate + CoA + Oxidized flavodoxin <=> Acetyl-CoA + CO2 + Reduced flavodoxin (R10866, EC 1.2.8.1). Catalysed by pyruvate-ferredoxin/flavodoxin oxidoreductase: DND132_0633, DND132_0992, DND132_2866.
4) Enzyme N6-(dihydrolipoyl)lysine <=> Enzyme N6-(lipoyl)lysine. Enzyme N6-(dihydrolipoyl)lysine + NAD+ <=> Enzyme N6-(lipoyl)lysine + NADH + H+ (R07618, EC 1.8.1.4). Catalysed by dihydrolipoyl dehydrogenase: DND132_0027.

## Reaction sequence 3 (genes listed for only part of it)
1) Acetyl-CoA + Oxaloacetate <=> Citrate. Reaction R00351 (DND132_1157), as in step 1 of reaction sequence 1.
2) Citrate <=> Isocitrate. Reaction R01325 (DND132_2635), as in step 2 of reaction sequence 1. Then: Reaction R01900 (DND132_2635), as in step 2 of reaction sequence 1. Alternatively: Reaction R01324 (DND132_2635), as in step 2 of reaction sequence 1.
3) Isocitrate => 2-Oxoglutarate. Reaction R01899 (DND132_3248), as in step 3 of reaction sequence 1. Then: Reaction R00268 (DND132_3248), as in step 3 of reaction sequence 1. Alternatively: Reaction R00267 (DND132_3248), as in step 3 of reaction sequence 1.
4) 2-Oxoglutarate + Enzyme N6-(lipoyl)lysine => [Dihydrolipoyllysine-residue succinyltransferase] S-succinyldihydrolipoyllysine. Reaction R00621 then R03316 or R01700.
5) [Dihydrolipoyllysine-residue succinyltransferase] S-succinyldihydrolipoyllysine <=> Succinyl-CoA + Enzyme N6-(dihydrolipoyl)lysine. Reaction R02570.
6) Enzyme N6-(dihydrolipoyl)lysine <=> Enzyme N6-(lipoyl)lysine. Reaction R07618 (DND132_0027), as in step 4 of reaction sequence 2.
* Alternative to steps 4-5: 2-Oxoglutarate <=> Succinyl-CoA. 2 Reduced ferredoxin + Succinyl-CoA + CO2 + 2 H+ <=> 2 Oxidized ferredoxin + 2-Oxoglutarate + CoA (R01197, EC 1.2.7.11, 1.2.7.3). Catalysed by 2-oxoglutarate/2-oxoacid ferredoxin oxidoreductase subunit alpha: DND132_0124, DND132_0574, DND132_1249, DND132_2278; 2-oxoglutarate/2-oxoacid ferredoxin oxidoreductase subunit beta: DND132_0125, DND132_0573, DND132_1250, DND132_2279; 2-oxoglutarate ferredoxin oxidoreductase subunit delta: DND132_0123, DND132_1252, DND132_2277; 2-oxoglutarate ferredoxin oxidoreductase subunit gamma: DND132_0126, DND132_1251, DND132_2280.
7) Succinyl-CoA <=> Succinate. ATP + Succinate + CoA <=> ADP + Orthophosphate + Succinyl-CoA (R00405, EC 6.2.1.5). Catalysed by succinyl-CoA synthetase alpha subunit: DND132_0410.
8) Succinate <=> Fumarate. Quinone + Succinate <=> Hydroquinone + Fumarate (R02164, EC 1.3.5.1). Catalysed by succinate dehydrogenase flavoprotein subunit: DND132_0817, DND132_2880; succinate dehydrogenase iron-sulfur subunit: DND132_0816, DND132_2879; succinate dehydrogenase subunit C: DND132_0818, DND132_2881.
9) Fumarate <=> (S)-Malate. (S)-Malate <=> Fumarate + H2O (R01082, EC 4.2.1.2). Catalysed by fumarate hydratase subunit alpha: DND132_0815, DND132_2878; fumarate hydratase subunit beta: DND132_0814, DND132_2877; fumarate hydratase, class II: DND132_2168.
10) (S)-Malate => Oxaloacetate. Reaction R00342 or R00361.

## Further reactions
* Pyruvate => Oxaloacetate. ATP + Pyruvate + HCO3- <=> ADP + Orthophosphate + Oxaloacetate (R00344, EC 6.4.1.1). Catalysed by pyruvate carboxylase: DND132_0415; pyruvate carboxylase subunit A: DND132_0569.

The pathway described above: Citrate cycle (TCA cycle) - Pseudodesulfovibrio mercurii
KEGG pathway ddn00020
Class: Metabolism > Carbohydrate metabolism

## Modules complete in this genome
* Citrate cycle, first carbon oxidation, oxaloacetate => 2-oxoglutarate (M00010)
* Pyruvate oxidation, pyruvate => acetyl-CoA (M00307)
